Methylglyoxal Metabolism in Bifidobacterium lemurum DSM 28807
Subsystem of EMBL GEMs Bifidobacterium lemurum DSM 28807, a genome-scale metabolic model of Bifidobacterium lemurum DSM 28807. It holds 4 reactions and 6 genes.
The model file names no subsystems; reactions are grouped by the subsystem or pathway that their identifiers have in BiGG, VMH, KEGG or MetaCyc, so a group may be only a fragment of its pathway.

reaction | equation | compartment | EC | gene rule | PMID
Methylglyoxal synthase | Dihydroxyacetone phosphate -> Methylglyoxal + Phosphate | cytosol | 4.2.3.3 | WP_083570154.1 (can also be spontaneous) | -
Aldose reductase (methylglyoxal) | H+ + Methylglyoxal + NADPH -> Acetol + NADP+ | cytosol | 1.1.1.- | WP_072723490.1 or WP_072724276.1 or WP_072725421.1 | -
D-Lactaldehyde:NAD+ 1-oxidoreductase | H+ + Methylglyoxal + NADH -> D-Lactaldehyde + NAD+ | cytosol | 1.1.1.79 | WP_072723824.1 | -
Lacaldehyde reductase (R-propane-1,2-diol forming) | H+ + D-Lactaldehyde + NADH <-> (R)-Propane-1,2-diol + NAD+ | cytosol | 1.1.1.77 | WP_072725039.1 | -